AMP biosynthesis via de novo pathway in Hibiscus syriacus

Class: Purine metabolism. Proteins placed by automatic annotation (unreviewed entries).

Sub-pathway: AMP from IMP
Step 1 of 2: adenylosuccinate synthase (EC 6.3.4.4). Genes: PURA (F3Y22_tig00110930pilonHSYRG00130, A0A6A2ZDB2), PURA (F3Y22_tig00110630pilonHSYRG00140, A0A6A3A1I2), PURA (F3Y22_tig00110528pilonHSYRG00091, A0A6A3ACH1), PURA (F3Y22_tig00110009pilonHSYRG00166, A0A6A3BRS5), PURA (F3Y22_tig00008145pilonHSYRG00191, A0A6A3CF87)
  IMP + L-aspartate + GTP = N(6)-(1,2-dicarboxyethyl)-AMP + GDP + phosphate + 2 H(+) [RHEA:15753]
Step 2 of 2: adenylosuccinate lyase (EC 4.3.2.2). Genes: F3Y22_tig00012374pilonHSYRG00013 (A0A6A3C2M9)
  N(6)-(1,2-dicarboxyethyl)-AMP = fumarate + AMP [RHEA:16853]
  (2S)-2-[5-amino-1-(5-phospho-beta-D-ribosyl)imidazole-4-carboxamido]succinate = 5-amino-1-(5-phospho-beta-D-ribosyl)imidazole-4-carboxamide + fumarate [RHEA:23920]
Step 2 of 2: adenylosuccinate lyase (EC 4.3.2.2). Genes: F3Y22_tig00113725pilonHSYRG01398 (A0A6A2X0E1)
  (2S)-2-[5-amino-1-(5-phospho-beta-D-ribosyl)imidazole-4-carboxamido]succinate = 5-amino-1-(5-phospho-beta-D-ribosyl)imidazole-4-carboxamide + fumarate [RHEA:23920]
  N(6)-(1,2-dicarboxyethyl)-AMP = fumarate + AMP [RHEA:16853]
